One subsystem of EMBL GEMs Corynebacterium phocae M408 89 1, a genome-scale metabolic model of Corynebacterium phocae M408 89 1: 34 reactions and 19 genes.
The model file names no subsystems; reactions are grouped by the subsystem or pathway that their identifiers have in BiGG, VMH, KEGG or MetaCyc, so a group may be only a fragment of its pathway.

reaction | equation | compartment | EC | gene rule | PMID
4 aminobutyrate reversible transport in via proton symport | 4-Aminobutanoate [extracellular space] + H+ [extracellular space] ⇌ 4-Aminobutanoate [cytosol] + H+ [cytosol] | several | - | WP_084559725.1 | -
Acetaldehyde reversible transport | Acetaldehyde [extracellular space] ⇌ Acetaldehyde [cytosol] | several | - | none (spontaneous) | -
N-acetyl-D-mannosamine transport via PTS | Phosphoenolpyruvate [cytosol] + N-Acetyl-D-mannosamine [extracellular space] → N-Acetyl-D-mannosamine 6-phosphate [cytosol] + Pyruvate [cytosol] | several | - | - | -
N-acetylneuraminate proton symport | N-Acetylneuraminate [extracellular space] + H+ [extracellular space] → N-Acetylneuraminate [cytosol] + H+ [cytosol] | several | - | - | -
L alanine reversible transport via proton symport | L-Alanine [extracellular space] + H+ [extracellular space] ⇌ L-Alanine [cytosol] + H+ [cytosol] | several | - | WP_075733108.1 or WP_075736492.1 | -
Butyrate transport via proton symport, reversible | Butyrate (n-C4:0) [extracellular space] + H+ [extracellular space] ⇌ Butyrate (n-C4:0) [cytosol] + H+ [cytosol] | several | - | - | -
Benzoate transport (diffusion) | Benzoate [extracellular space] ⇌ Benzoate [cytosol] | several | - | none (spontaneous) | -
Choline transport via proton symport | Choline [extracellular space] + H+ [extracellular space] ⇌ Choline [cytosol] + H+ [cytosol] | several | - | - | -
CO2 transporter via diffusion | CO2 [extracellular space] ⇌ CO2 [cytosol] | several | - | none (spontaneous) | -
Deoxycytidine transport in via proton symport | Deoxycytidine [extracellular space] + H+ [extracellular space] → Deoxycytidine [cytosol] + H+ [cytosol] | several | - | WP_075733382.1 | -
D lactate transport via proton symport | H+ [extracellular space] + D-Lactate [extracellular space] ⇌ H+ [cytosol] + D-Lactate [cytosol] | several | - | WP_075734637.1 | -
Ethanolamine transport via diffusion  extracellular | Ethanolamine [extracellular space] ⇌ Ethanolamine [cytosol] | several | - | - | -
Glyceraldehyde facilitated diffusion | D-Glyceraldehyde [extracellular space] ⇌ D-Glyceraldehyde [cytosol] | several | - | - | -
Glycolate transport via proton symport, reversible | Glycolate [extracellular space] + H+ [extracellular space] ⇌ Glycolate [cytosol] + H+ [cytosol] | several | - | WP_075734637.1 | -
Guanine reversible transport via proton symport | Guanine [extracellular space] + H+ [extracellular space] → Guanine [cytosol] + H+ [cytosol] | several | - | WP_075735155.1 | -
H2O transport via diffusion | H2O [extracellular space] ⇌ H2O [cytosol] | several | - | none (spontaneous) | -
H2St | Hydrogen sulfide [extracellular space] ⇌ Hydrogen sulfide [cytosol] | several | - | none (spontaneous) | -
Hypoxanthine reversible transport via proton symport | H+ [extracellular space] + Hypoxanthine [extracellular space] → H+ [cytosol] + Hypoxanthine [cytosol] | several | - | WP_075735155.1 | -
Potassium reversible transport  via proton symport | H+ [extracellular space] + Potassium [extracellular space] → H+ [cytosol] + Potassium [cytosol] | several | - | WP_075736416.1 | -
L lactate reversible transport via proton symport | H+ [extracellular space] + L-Lactate [extracellular space] ⇌ H+ [cytosol] + L-Lactate [cytosol] | several | - | WP_075734637.1 | -
Sodium proton antiporter  HNA is 11 | Sodium [cytosol] + H+ [extracellular space] → H+ [cytosol] + Sodium [extracellular space] | several | - | WP_075735725.1 or WP_075735727.1 or WP_075735729.1 or WP_084559772.1 | -
Sodium proton antiporter (H:NA is 1.5) | 2 Sodium [cytosol] + 3 H+ [extracellular space] → 3 H+ [cytosol] + 2 Sodium [extracellular space] | several | - | WP_075735059.1 | -
Ammonia reversible transport | Ammonium [extracellular space] ⇌ Ammonium [cytosol] | several | - | WP_075733420.1 (can also be spontaneous) | -
Nmntp | H+ [extracellular space] + NMN [extracellular space] → H+ [cytosol] + NMN [cytosol] | several | - | - | -
O2 transport  diffusion | O2 [extracellular space] ⇌ O2 [cytosol] | several | - | none (spontaneous) | -
Phosphate reversible transport via symport | H+ [extracellular space] + Phosphate [extracellular space] ⇌ H+ [cytosol] + Phosphate [cytosol] | several | - | WP_075732392.1 | -
Pantothenate reversible transport via proton symport | H+ [extracellular space] + (R)-Pantothenate [extracellular space] ⇌ H+ [cytosol] + (R)-Pantothenate [cytosol] | several | - | WP_075735137.1 | -
L proline reversible transport via proton symport | H+ [extracellular space] + L-Proline [extracellular space] ⇌ H+ [cytosol] + L-Proline [cytosol] | several | - | WP_075734657.1 or WP_084559787.1 | -
Na+/Proline-L symporter | Sodium [extracellular space] + L-Proline [extracellular space] → Sodium [cytosol] + L-Proline [cytosol] | several | - | WP_075734657.1 | -
Putrescine transport in via proton symport, reversible | H+ [extracellular space] + Putrescine [extracellular space] → H+ [cytosol] + Putrescine [cytosol] | several | - | - | -
Spermidine transport out via proton antiport | Spermidine [cytosol] + H+ [extracellular space] → H+ [cytosol] + Spermidine [extracellular space] | several | - | WP_075734679.1 | -
Succinate transport via proton symport | H+ [extracellular space] + Succinate [extracellular space] ⇌ H+ [cytosol] + Succinate [cytosol] | several | - | WP_075736231.1 | -
Urea transport via facilitate diffusion | Urea [extracellular space] ⇌ Urea [cytosol] | several | - | - | -
Uridine transport in via proton symport | H+ [extracellular space] + Uridine [extracellular space] → H+ [cytosol] + Uridine [cytosol] | several | - | WP_075733382.1 | -

Subsystem: Transport, extracellular